KDO(2)-lipid A biosynthesis in Aliidiomarina soli

Class: Glycolipid biosynthesis. Proteins placed by automatic annotation (unreviewed entries).

Sub-pathway: KDO(2)-lipid A from CMP-3-deoxy-D-manno-octulosonate and lipid IV(A)
Step 3 of 4: Kdo2-lipid IVA acyltransferase (EC 2.3.1.241). Genes: lpxL (CWE14_13490, A0A432WDA8)
  an alpha-Kdo-(2->4)-alpha-Kdo-(2->6)-lipid IVA + a fatty acyl-[ACP] = an alpha-Kdo-(2->4)-alpha-Kdo-(2->6)-(acyl)-lipid IVA + holo-[ACP] [RHEA:69396]

Not placed at a step:
Other members. Genes: acpP (CWE14_03170, A0A432WMT9)
